Pnp
Organism: Rattus norvegicus (translated from human by orthology)
Identifier: P85973
Protein name: Purine nucleoside phosphorylase

Regulation collected from pathway and interaction resources:
- Ascl1 (Achaete-scute homolog 1) induces transcription of Pnp [ExTRI, NTNU.Curated; PMID 15390277]
- Foxp3 regulates transcription of Pnp [HTRIdb; PMID 20554955]
- Myc (Myc proto-oncogene protein) regulates transcription of Pnp [HTRIdb; PMID 18414489]
- Binding partners, no direction known: A6HRJ3 [HPRD, SPIKE; PMID 16169070, 16713569]; Aplp1 [HPRD, SPIKE; PMID 16169070]; Ccdc90b [HPRD, SPIKE; PMID 16169070]; Lrif1 [HPRD, SPIKE; PMID 16169070]; Pnp [DIP, HINT, HuRI, IntAct; PMID 20212140, 19388075, 23438750, 25502805, 26927977, 28584087, 37134237, 31515488, 32296183]; Tp53 [HPRD, SPIKE; PMID 16169070, 16713569]